Carbohydrate-active enzymes of one genome, by CAZy family (locus or protein name [GenBank protein]).
Glycoside Hydrolases (GH) in 29 proteins; GlycosylTransferases (GT) in 50 proteins; Polysaccharide Lyases (PL) in 1 proteins; Carbohydrate Esterases (CE) in 13 proteins; Auxiliary Activitys (AA) in 2 proteins; Carbohydrate-Binding Modules (CBM) in 16 proteins

GH1
  EXW62_17640 [QWH18804.1]
GH3
  EXW62_14075 [QWH18151.1]
GH4
  EXW62_24860 (CelF) [QWH20142.1]
GH13
  EXW62_02090 [QWH15981.1]
  EXW62_18940 [QWH19055.1]
  EXW62_05660 [QWH16598.1]
  EXW62_03135 (TreC) [QWH16162.1]
  EXW62_16285 (AmyS) [QWH18550.1]
GH18
  EXW62_16745 [QWH18637.1]
GH18+CBM2
  EXW62_02165 [QWH15996.1]
GH23
  EXW62_15775 [QWH18461.1]
  EXW62_27215 [QWH20698.1]
  EXW62_08190 [QWH17076.1]
  EXW62_28565 [QWH20908.1]
GH25
  EXW62_10905 [QWH17586.1]
  EXW62_17095 [QWH18702.1]
GH73
  EXW62_08685 [QWH17170.1]
GH95+CBM51
  EXW62_14765 [QWH18279.1]
GH113
  EXW62_15065 [QWH18336.1]
GH126
  EXW62_24925 [QWH20154.1]
GH170
  EXW62_04130 [QWH16327.1]
  EXW62_04000 [QWH16301.1]
  EXW62_03970 [QWH16295.1]
GHnc
  EXW62_26050 [QWH20373.1]
  EXW62_09395 [QWH17306.1]
GT1
  EXW62_12745 [QWH17903.1]
  EXW62_13165 [QWH17981.1]
GT2
  EXW62_26515 [QWH20583.1]
  EXW62_05955 [QWH16656.1]
  EXW62_25950 [QWH20355.1]
  EXW62_04340 [QWH16362.1]
  EXW62_25965 [QWH20358.1]
  EXW62_17250 [QWH18732.1]
  EXW62_04335 [QWH16361.1]
  EXW62_17285 [QWH18739.1]
  EXW62_05935 [QWH16652.1]
  EXW62_25940 [QWH20353.1]
  EXW62_25000 [QWH20169.1]
GT2+GT2
  EXW62_02450 [QWH16049.1]
  EXW62_02465 [QWH20432.1]
GT4
  EXW62_26070 [QWH20377.1]
  EXW62_17290 [QWH18740.1]
  EXW62_22695 [QWH19765.1]
  EXW62_17260 [QWH18734.1]
  EXW62_17295 [QWH18741.1]
  EXW62_07560 (BshA) [QWH16964.1]
  EXW62_17255 [QWH18733.1]
  EXW62_17275 [QWH18737.1]
  EXW62_26585 [QWH20594.1]
  EXW62_25180 [QWH20204.1]
  EXW62_25170 [QWH20202.1]
  EXW62_17270 [QWH18736.1]
  EXW62_17265 [QWH18735.1]
  EXW62_25910 [QWH20347.1]
  EXW62_26560 [QWH20590.1]
GT5
  EXW62_23335 (GlgA) [QWH19884.1]
GT26
  EXW62_25905 [QWH20346.1]
GT28
  EXW62_18395 (MurG) [QWH18949.1]
  EXW62_17570 [QWH18792.1]
  EXW62_02485 [QWH16055.1]
  EXW62_20285 [QWH19304.1]
GT35
  EXW62_23330 (GlgP) [QWH19883.1]
GT51
  EXW62_25690 [QWH20304.1]
  EXW62_10950 [QWH17595.1]
  EXW62_07150 [QWH16886.1]
  EXW62_02725 [QWH16084.1]
  EXW62_05245 [QWH16520.1]
  EXW62_07625 [QWH16976.1]
GT101
  EXW62_17245 [QWH18731.1]
GT119
  EXW62_18400 (SpovE) [QWH18950.1]
  EXW62_18585 [QWH18987.1]
  EXW62_19705 [QWH19198.1]
  EXW62_05930 [QWH16651.1]
  EXW62_05105 [QWH16494.1]
GT122
  EXW62_17280 [QWH18738.1]
PL9
  EXW62_27270 (fragment) [QWH20706.1]
CE4
  EXW62_09420 [QWH17311.1]
  EXW62_23110 [QWH19841.1]
  EXW62_08785 [QWH17188.1]
  EXW62_13845 [QWH18107.1]
  EXW62_24835 [QWH20137.1]
  EXW62_00870 (PdaB) [QWH15796.1]
  EXW62_28405 [QWH20879.1]
  EXW62_17860 [QWH18846.1]
  EXW62_09355 [QWH17298.1]
  EXW62_02360 (PdaA) [QWH16031.1]
  EXW62_16795 (PdaB) [QWH18645.1]
CE9
  EXW62_19160 (NagA) [QWH20519.1]
CE14
  EXW62_07555 (Bshb1) [QWH16963.1]
AA10+CBM5
  EXW62_11935 [QWH17758.1]
  EXW62_11035 [QWH17611.1]
CBM32
  EXW62_28310 [QWH20866.1]
CBM34+GH13
  EXW62_18935 [QWH19054.1]
CBM41+CBM48+GH13
  EXW62_12310 (PulA) [QWH17826.1]
CBM48+GH13
  EXW62_23350 (GlgB) [QWH19887.1]
CBM50
  EXW62_21110 (ExsA) [QWH19464.1]
  EXW62_07310 [QWH16916.1]
  EXW62_21300 (SpoviD) [QWH19501.1]
  EXW62_07270 [QWH16909.1]
CBM50+CBM50
  EXW62_17650 [QWH18806.1]
CBM68+CBM48+GH13
  EXW62_22405 (PulA) [QWH19709.1]

Name of this entry: Bacillus mycoides BPN57/2.